Ribosome 30S subunit in Actinoplanes friuliensis DSM 7358

Genome GCF_000494755.1 (Actinomycetota); 19 of 21 orthologous groups present.

- RpsA, Ribosomal protein S1 (COG0539): AFR_RS10555 (WP_023360199.1, 506 aa), AFR_RS33510 (WP_023561268.1, 152 aa)
- RpsB, Ribosomal protein S2 (COG0052): AFR_RS36395 (WP_023561836.1, 315 aa)
- RpsD, Ribosomal protein S4 or related protein (COG0522): AFR_RS04705 (WP_023358219.1, 208 aa), AFR_RS10360 (WP_023360122.1, 202 aa)
- RpsE, Ribosomal protein S5 (COG0098): AFR_RS04645 (WP_023358199.1, 206 aa)
- RpsF, Ribosomal protein S6 (COG0360): AFR_RS43060 (WP_023563150.1, 96 aa)
- RpsG, Ribosomal protein S7 (COG0049): AFR_RS04540 (WP_023358162.1, 156 aa)
- RpsH, Ribosomal protein S8 (COG0096): AFR_RS04630 (WP_023358193.1, 135 aa)
- RpsI, Ribosomal protein S9 (COG0103): AFR_RS04845 (WP_023358274.1, 189 aa)
- RpsJ, Ribosomal protein S10 (COG0051): AFR_RS04555 (WP_007073037.1, 102 aa)
- RpsK, Ribosomal protein S11 (COG0100): AFR_RS04700 (WP_015619020.1, 135 aa)
- RpsL, Ribosomal protein S12 (COG0048): AFR_RS04535 (WP_014440718.1, 124 aa)
- RpsM, Ribosomal protein S13 (COG0099): AFR_RS04695 (WP_023358218.1, 126 aa)
- RpsN, Ribosomal protein S14 (COG0199): AFR_RS04625 (WP_023358191.1, 61 aa)
- RpsO, Ribosomal protein S15P/S13E (COG0184): AFR_RS36095 (WP_023561775.1, 89 aa)
- RpsP, Ribosomal protein S16 (COG0228): AFR_RS36505 (WP_023561858.1, 187 aa)
- RpsQ, Ribosomal protein S17 (COG0186): AFR_RS04605 (WP_023358183.1, 91 aa)
- RpsR, Ribosomal protein S18 (COG0238): AFR_RS43050 (WP_007073789.1, 79 aa)
- RpsS, Ribosomal protein S19 (COG0185): AFR_RS04580 (WP_014440726.1, 93 aa)
- RpsT, Ribosomal protein S20 (COG0268): AFR_RS07890 (WP_023359377.1, 88 aa)
Not found in this genome: RpsC (COG0092), RpsU (COG0828)
